DNA replication in Nematocida displodere

Class: Genetic information processing. Proteins placed by automatic annotation (unreviewed entries).

Member: ribonucleoside-diphosphate reductase (EC 1.17.4.1). Genes: NEDG_01365 (A0A177EDQ4)
  a 2'-deoxyribonucleoside 5'-diphosphate + [thioredoxin]-disulfide + H2O = a ribonucleoside 5'-diphosphate + [thioredoxin]-dithiol [RHEA:23252]
